CDP-diacylglycerol biosynthesis in Candidatus Koribacter versatilis Ellin345

Class: Phospholipid metabolism. Proteins placed by automatic annotation (unreviewed entries).

Sub-pathway: CDP-diacylglycerol from sn-glycerol 3-phosphate
Step 3 of 3: phosphatidate cytidylyltransferase (EC 2.7.7.41). Genes: Acid345_1418 (Q1IRT0)
  a 1,2-diacyl-sn-glycero-3-phosphate + CTP + H(+) = a CDP-1,2-diacyl-sn-glycerol + diphosphate [RHEA:16229]
